Transport in Hydrogenobacter thermophilus TK 6
Subsystem of EMBL GEMs Hydrogenobacter thermophilus TK 6, a genome-scale metabolic model of Hydrogenobacter thermophilus TK 6. It holds 31 reactions and 14 genes.
The model file names no subsystems; reactions are grouped by the subsystem or pathway that their identifiers have in BiGG, VMH, KEGG or MetaCyc, so a group may be only a fragment of its pathway.

1. 2 Phosphoglycolate transport inout via proton symport (2PGLYCt6)
   H+ [extracellular space] + 2-Phosphoglycolate [extracellular space] ⇌ 2-Phosphoglycolate [cytosol] + H+ [cytosol]

2. L-arabinose transport via proton symport (ARBt2r)
   L-Arabinose [extracellular space] + H+ [extracellular space] ⇌ L-Arabinose [cytosol] + H+ [cytosol]
   Genes: WP_012962739.1

3. L asparagine reversible transport via proton symport (ASNt2r)
   L-Asparagine [extracellular space] + H+ [extracellular space] ⇌ L-Asparagine [cytosol] + H+ [cytosol]

4. Calcium efflux  via ABC system (CA2abc1), EC 3.6.3, 3.6.3.8
   ATP [cytosol] + Calcium [cytosol] + H2O [cytosol] → ADP [cytosol] + H+ [cytosol] + Phosphate [cytosol] + Calcium [extracellular space]
   Genes: WP_012963989.1

5. Cadmium transport out via ABC system (CD2abc1), EC 3.6.3.46
   ATP [cytosol] + Cadmium [cytosol] + H2O [cytosol] → ADP [cytosol] + H+ [cytosol] + Phosphate [cytosol] + Cadmium [extracellular space]
   Genes: WP_041309786.1

6. Cadminum transport out via antiport (CD2t4)
   Cadmium [cytosol] + H+ [extracellular space] + Potassium [extracellular space] → H+ [cytosol] + Potassium [cytosol] + Cadmium [extracellular space]
   Genes: WP_012964211.1

7. Copper export via ATPase (Cut1), EC 3.6.3.4
   ATP [cytosol] + Cu2+ [cytosol] + H2O [cytosol] → ADP [cytosol] + H+ [cytosol] + Phosphate [cytosol] + Cu2+ [extracellular space]
   Genes: WP_012964329.1 or WP_012964435.1

8. Cys Gly transport in via symport (CYSGLYt2ir)
   Cys-Gly [extracellular space] + H+ [extracellular space] → Cys-Gly [cytosol] + H+ [cytosol]

9. Dodecanoate transport via proton symport (DDCAt2pp)
   Dodecanoate (n-C12:0) [periplasm] + H+ [periplasm] → Dodecanoate (n-C12:0) [cytosol] + H+ [cytosol]

10. Iron (II) transport via ABC system (FE2abc)
   ATP [cytosol] + H2O [cytosol] + Fe2+ [extracellular space] → ADP [cytosol] + Fe2+ [cytosol] + H+ [cytosol] + Phosphate [cytosol]
   Genes: WP_012962967.1

11. D-fructose transport via PEP:Pyr PTS (FRUpts)
   Phosphoenolpyruvate [cytosol] + D-Fructose [extracellular space] → D-Fructose 1-phosphate [cytosol] + Pyruvate [cytosol]

12. Na+/glutamate symport (GLUt4)
   L-Glutamate [extracellular space] + Sodium [extracellular space] → L-Glutamate [cytosol] + Sodium [cytosol]

13. Glycerol-3-phosphate : phosphate antiporter (GLYC3Pt6)
   Phosphate [cytosol] + Glycerol 3-phosphate [extracellular space] → Glycerol 3-phosphate [cytosol] + Phosphate [extracellular space]

14. Glycogen transport in (GLYCOGENt)
   Glycogen [extracellular space] → Glycogen [cytosol]

15. Hexadecanoate transport via proton symport (HDCAt2pp)
   H+ [periplasm] + Hexadecanoate (n-C16:0) [periplasm] → H+ [cytosol] + Hexadecanoate (n-C16:0) [cytosol]

16. Ydroxyphenylacetate transport in via proton symporter (HPACt2r)
   H+ [extracellular space] + 4-Hydroxyphenylacetate [extracellular space] ⇌ H+ [cytosol] + 4-Hydroxyphenylacetate [cytosol]

17. Inositol transport in via proton symport (INSTt2)
   H+ [extracellular space] + Myo-Inositol [extracellular space] ⇌ H+ [cytosol] + Myo-Inositol [cytosol]

18. L-leucine transport in via sodium symport (LEUt4rpp)
   L-Leucine [periplasm] + Sodium [periplasm] ⇌ L-Leucine [cytosol] + Sodium [cytosol]

19. Maltose transport via ABC system (MALTabc), EC 3.6.3.19
   ATP [cytosol] + H2O [cytosol] + Maltose [extracellular space] → ADP [cytosol] + H+ [cytosol] + Maltose [cytosol] + Phosphate [cytosol]

20. MAN1P transport inout via proton symport (MAN1Pt6)
   H+ [extracellular space] + D-Mannose 1-phosphate [extracellular space] ⇌ H+ [cytosol] + D-Mannose 1-phosphate [cytosol]

21. Magnesium transport via ABC system (MG2abc), EC 3.6.3.2
   ATP [cytosol] + H2O [cytosol] + Magnesium [extracellular space] → ADP [cytosol] + H+ [cytosol] + Magnesium [cytosol] + Phosphate [cytosol]
   Genes: WP_012963445.1

22. Nickel transport via ABC system (NIabc), EC 3.6.3.24
   ATP [cytosol] + H2O [cytosol] + Nickel [extracellular space] → ADP [cytosol] + H+ [cytosol] + Nickel [cytosol] + Phosphate [cytosol]

23. Nitrate transport in via proton symport (NO3t2)
   H+ [extracellular space] + Nitrate [extracellular space] → H+ [cytosol] + Nitrate [cytosol]
   Genes: WP_012963749.1

24. Octadecanoate transport via proton symport (OCDCAt2pp)
   H+ [periplasm] + Octadecanoate (n-C18:0) [periplasm] → H+ [cytosol] + Octadecanoate (n-C18:0) [cytosol]

25. Octadecenoate transport via proton symport (OCDCEAt2pp)
   H+ [periplasm] + Octadecenoate (n-C18:1) [periplasm] → H+ [cytosol] + Octadecenoate (n-C18:1) [cytosol]

26. PACt2r
   H+ [extracellular space] + Phenylacetic acid [extracellular space] ⇌ H+ [cytosol] + Phenylacetic acid [cytosol]

27. Phosphate transport via ABC system (PIabc), EC 3.6.3.27
   ATP [cytosol] + H2O [cytosol] + Phosphate [extracellular space] → ADP [cytosol] + H+ [cytosol] + 2 Phosphate [cytosol]
   Genes: WP_012964339.1 or (WP_012964336.1 and WP_012964337.1 and WP_012964338.1 and WP_012964339.1)

28. Sulfate transport in via proton symport (SO4t2)
   H+ [extracellular space] + Sulfate [extracellular space] → H+ [cytosol] + Sulfate [cytosol]
   Genes: WP_012964140.1

29. Sulfur diffusion (St)
   Sulfur [extracellular space] ⇌ Sulfur [cytosol]
   Genes: none (spontaneous)

30. Tetradecanoate transport via proton symport (TTDCAt2pp)
   H+ [periplasm] + Tetradecanoate (n-C14:0) [periplasm] → H+ [cytosol] + Tetradecanoate (n-C14:0) [cytosol]

31. Zinc transport out via antiport (ZN2t4)
   Zinc [cytosol] + H+ [extracellular space] + Potassium [extracellular space] → H+ [cytosol] + Potassium [cytosol] + Zinc [extracellular space]
   Genes: WP_012964211.1